Organism: Sporosarcina psychrophila DSM 6497, genome GCF_001590685.1 (Bacilli); 6 of 37 orthologous groups of one pathway present.

- MltE, Lytic murein transglycosylase or regulatory protein (may contain LysM/invasin domain), includes type III secretion system proteins IagB/IpgF/YsaH (COG0741): AZE41_RS16860 (WP_082786838.1, 229 aa)
- SctL, Flagellar biosynthesis/Type III secretion system stator protein FliH/YscL/OrgB/HrpE, SctL family (COG1317): AZE41_RS15540 (WP_231885695.1, 256 aa)
- SctN, Flagellar biosynthesis/Type III secretion system ATPase FliI/YscN/InvC/EscN, SctN family (COG1157): AZE41_RS15535 (WP_067211246.1, 443 aa)
- SctQ, Flagellar biosynthesis/Type III secretion system protein FliN/YscQ/SpaO/HrcQ, SctQ family (COG1886): AZE41_RS15485 (WP_067214012.1, 408 aa)
- YlqH, Type III secretion system substrate exporter, FlhB-like (COG2257): AZE41_RS15615 (WP_067211281.1, 98 aa)
- YopM, Type III secretion system effector YopM, contains leucine-rich repeats (COG4886): AZE41_RS04320 (WP_067206060.1, 370 aa)
Not found in this genome: FlgN (COG3418), LcrH (COG6021), LcrQ (COG6030), SctA (COG6009), SctB (COG6010), SctD (COG6011), SctE (COG5613), SctF (COG6012), SctG (COG3126), SctI (COG6013), SctJ (COG4669), SctK (COG6014), SctO (COG6015), SctP (COG6016), SctR (COG4790), SctS (COG4794), SctT (COG4791), SctU (COG4792), SctV (COG4789), SctW (COG6017), SycN (COG6023), TyeA (COG6024), YopE (COG6025), YopH (COG5599), YopP (COG6026), YopR (COG6028), YopT (COG6029), YscB (COG6020), YscE (COG6019), YscG (COG6018), YscX (COG6022)

Pathway or system: Type III secretion system.
